Dimethylallyl diphosphate biosynthesis in Diplocarpon coronariae

Class: Isoprenoid biosynthesis. Proteins placed by automatic annotation (unreviewed entries).

Sub-pathway: dimethylallyl diphosphate from isopentenyl diphosphate
Step 1 of 1: isopentenyl-diphosphate Delta-isomerase (EC 5.3.3.2). Genes: B2J93_89 (A0A218Z3T0)
  isopentenyl diphosphate = dimethylallyl diphosphate [RHEA:23284]
